Organism: Serratia marcescens subsp. marcescens Db11
Category: Metabolite Pathway / Metabolic
Propagated by homology from SMP0002054

## Proteins
Spermidine/putrescine import ATP-binding protein PotA; Spermidine/putrescine transport system permease protein potC; Putrescine-binding periplasmic protein; S-adenosylmethionine decarboxylase proenzyme

## Genes in the diagram
potG, potB, potC, potF, speD, speE

## Compounds and other labels in the diagram
5'-Methylthioadenosine; Adenosine diphosphate; Adenosine triphosphate; Biotin; Carbon dioxide; Decarboxy-SAM; Hydrogen Ion; Magnesium; Phosphate; Protein; Putrescine; Pyruvic acid; S-Adenosylmethionine; Spermidine; Water

## Description
Spermidine is formed from decarboxy-SAM and putrescine by catalyzing spermidine synthase (also knowns as polyamine aminopropyltransferase). The source of putrescine is transported from outside of cell by putrescine/spermidine ABC transporter. Decarboxy-SAM comes from S-Adenosylmethionine with catalyzation of adenosylmethionine decarboxylase and cofactors: pyruvic acid and magnesium. The other product of the aminopropyltransferase reaction is S-methyl-5'-thioadenosine (MTA), which can be recycled back to L-methionine in many organisms, but not in E. coli. Inhibition of E. coli adenosylmethionine decarboxylase by spermidine appears to be the most significant regulator of polyamine biosynthesis, probably limiting it when the intracellular spermidine concentration becomes excessive. In E. coli most intracellular spermidine is bound to nucleic acids and phospholipids. (EcoCyc)

Pathway: Spermidine Biosynthesis I (SMP0471828)